Pathway: DNA replication - Bombus affinis (rusty patched bumble bee)
KEGG pathway baff03030
Organism: Bombus affinis (rusty patched bumble bee) (Eukaryotes > Animals > Insects > Hymenoptera)
Projected from a reference pathway through KEGG orthologs, so not all of it need apply to this organism.
Class: Genetic Information Processing > Replication and repair

## Genes
  mtSSB (126926007): single-stranded DNA-binding protein, mitochondrial [K03111]
  rnh1 (126916727): ribonuclease H1 isoform X1 [K03469; EC 3.1.26.4]
  RpA-70 (126922229): replication protein A 70 kDa DNA-binding subunit isoform X1 [K07466]
  PCNA (126913930): proliferating cell nuclear antigen [K04802]
  Dna2 (126925729): DNA replication ATP-dependent helicase/nuclease DNA2 isoform X1 [K10742; EC 5.6.2.3, 3.1.-.-]
  Fen1 (126925009): flap endonuclease 1 isoform X1 [K04799; EC 3.1.-.-]
  DNAlig1 (126915967): DNA ligase 1 isoform X1 [K10747; EC 6.5.1.1, 6.5.1.6, 6.5.1.7]
  DNApol-alpha180 (126925205): DNA polymerase alpha catalytic subunit isoform X1 [K02320; EC 2.7.7.7]
  DNApol-alpha73 (126921910): DNA polymerase alpha subunit B isoform X1 [K02321]
  DNApol-alpha50 (126923563): DNA primase small subunit [K02684; EC 2.7.7.102]
  126918403: uncharacterized protein LOC126918403 isoform X1 [K02685]
  126922551: DNA primase large subunit-like [K02685]
  DNApol-delta (126915263): DNA polymerase delta catalytic subunit isoform X1 [K02327; EC 2.7.7.7]
  126914015: DNA polymerase delta subunit 2-like isoform X1 [K02328]
  126916690: DNA polymerase delta subunit 2-like [K02328]
  126916868: DNA polymerase delta subunit 3-like [K03504]
  DNApol-epsilon255 (126928901): DNA polymerase epsilon catalytic subunit 1 isoform X1 [K02324; EC 2.7.7.7]
  DNApol-epsilon58 (126922056): DNA polymerase epsilon subunit 2 isoform X1 [K02325; EC 2.7.7.7]
  Chrac-14 (126915972): DNA polymerase epsilon subunit 3 [K02326; EC 2.7.7.7]
  PolE4 (126916754): DNA polymerase epsilon subunit 4 [K03506; EC 2.7.7.7]
  Mcm2 (126914012): DNA replication licensing factor Mcm2 [K02540; EC 5.6.2.3]
  Mcm3 (126920840): DNA replication licensing factor Mcm3 [K02541; EC 5.6.2.3]
  dpa (126925983): DNA replication licensing factor MCM4 [K02212; EC 5.6.2.3]
  126922224: DNA replication licensing factor Mcm5-like [K02209; EC 5.6.2.3]
  Mcm6 (126924013): DNA replication licensing factor Mcm6 [K02542; EC 5.6.2.3]
  Mcm7 (126916591): DNA replication licensing factor Mcm7 [K02210; EC 5.6.2.3]
  126920598: replication protein A 32 kDa subunit-like isoform X1 [K10739]
  126920750: replication protein A 32 kDa subunit-like [K10739]
  126917639: uncharacterized protein LOC126917639 [K10740]
  Gnf1 (126916335): replication factor C subunit 1 [K10754]
  RfC4 (126916232): replication factor C subunit 2 [K10755]
  126917265: replication factor C subunit 4 [K10755]
  RfC3 (126917078): replication factor C subunit 5 [K10756]
  RfC38 (126923398): replication factor C subunit 3 isoform X1 [K10756]
  126925785: ribonuclease H2 subunit A [K10743; EC 3.1.26.4]
  126916607: ribonuclease H2 subunit B [K10744]
  126918222: ribonuclease H2 subunit C [K10745]
